Organism: Natronolimnohabitans innermongolicus JCM 12255. Proteins placed by automatic annotation (unreviewed entries).

Sub-pathway: AMP from IMP
Step 1 of 2: adenylosuccinate synthase (EC 6.3.4.4). Genes: purA (C493_02978, L9XKS8)
  IMP + L-aspartate + GTP = N(6)-(1,2-dicarboxyethyl)-AMP + GDP + phosphate + 2 H(+) [RHEA:15753]
Step 2 of 2: adenylosuccinate lyase (EC 4.3.2.2). Genes: C493_05425 (L9XBH6)
  N(6)-(1,2-dicarboxyethyl)-AMP = fumarate + AMP [RHEA:16853]
  (2S)-2-[5-amino-1-(5-phospho-beta-D-ribosyl)imidazole-4-carboxamido]succinate = 5-amino-1-(5-phospho-beta-D-ribosyl)imidazole-4-carboxamide + fumarate [RHEA:23920]

Pathway: AMP biosynthesis via de novo pathway (purine metabolism) in Natronolimnohabitans innermongolicus JCM 12255.
